RNA processing > organelle machinery > pre-mRNA splicing > plastidial RNA splicing > group-II intron splicing
Solanum tuberosum, MapMan bin assignment (PLAZA 5.0)

Identifier: 16.11.4.1.1
Parent bin: RNA processing > organelle machinery > pre-mRNA splicing > plastidial RNA splicing
Child terms with annotated genes: RNA processing > organelle machinery > pre-mRNA splicing > plastidial RNA splicing > group-II intron splicing > maturase (MatK) (1); RNA processing > organelle machinery > pre-mRNA splicing > plastidial RNA splicing > group-II intron splicing > cPTH splicing factor (1); RNA processing > organelle machinery > pre-mRNA splicing > plastidial RNA splicing > group-II intron splicing > splicing factor (WSL4) (2); RNA processing > organelle machinery > pre-mRNA splicing > plastidial RNA splicing > group-II intron splicing > splicing factor (PBF2) (1); RNA processing > organelle machinery > pre-mRNA splicing > plastidial RNA splicing > group-II intron splicing > ribonuclease (RNC1) (1); RNA processing > organelle machinery > pre-mRNA splicing > plastidial RNA splicing > group-II intron splicing > RNA helicase (ISE2) (1); RNA processing > organelle machinery > pre-mRNA splicing > plastidial RNA splicing > group-II intron splicing > basal splicing factor (WTF1) (1); RNA processing > organelle machinery > pre-mRNA splicing > plastidial RNA splicing > group-II intron splicing > splicing factor (mTERF4) (1); RNA processing > organelle machinery > pre-mRNA splicing > plastidial RNA splicing > group-II intron splicing > splicing factor (THA8) (1); RNA processing > organelle machinery > pre-mRNA splicing > plastidial RNA splicing > group-II intron splicing > splicing factor (CRS1) (1); RNA processing > organelle machinery > pre-mRNA splicing > plastidial RNA splicing > group-II intron splicing > CRS2-CAF splicing factor complexes (3)

RNA processing > organelle machinery > pre-mRNA splicing > plastidial RNA splicing > group-II intron splicing > maturase (MatK) (1):
- PGSC0003DMG400041047

RNA processing > organelle machinery > pre-mRNA splicing > plastidial RNA splicing > group-II intron splicing > cPTH splicing factor (1):
LOC102600992

RNA processing > organelle machinery > pre-mRNA splicing > plastidial RNA splicing > group-II intron splicing > splicing factor (WSL4) (2):
LOC102587797 LOC102593853

RNA processing > organelle machinery > pre-mRNA splicing > plastidial RNA splicing > group-II intron splicing > splicing factor (PBF2) (1):
LOC102585336

RNA processing > organelle machinery > pre-mRNA splicing > plastidial RNA splicing > group-II intron splicing > ribonuclease (RNC1) (1):
LOC102584750

RNA processing > organelle machinery > pre-mRNA splicing > plastidial RNA splicing > group-II intron splicing > RNA helicase (ISE2) (1):
LOC102584107

RNA processing > organelle machinery > pre-mRNA splicing > plastidial RNA splicing > group-II intron splicing > basal splicing factor (WTF1) (1):
- LOC102603999 (protein ROOT PRIMORDIUM DEFECTIVE 1)

RNA processing > organelle machinery > pre-mRNA splicing > plastidial RNA splicing > group-II intron splicing > splicing factor (mTERF4) (1):
LOC102592200

RNA processing > organelle machinery > pre-mRNA splicing > plastidial RNA splicing > group-II intron splicing > splicing factor (THA8) (1):
- LOC102602447 (pentatricopeptide repeat-containing protein At3g46870)

RNA processing > organelle machinery > pre-mRNA splicing > plastidial RNA splicing > group-II intron splicing > splicing factor (CRS1) (1):
LOC102587090

RNA processing > organelle machinery > pre-mRNA splicing > plastidial RNA splicing > group-II intron splicing > CRS2-CAF splicing factor complexes (3):
- LOC102588394 (chloroplastic group IIB intron splicing facilitator CRS2-B, chloroplastic)
- LOC102591046 (CRS2-associated factor 1, chloroplastic)
- LOC102600918 (CRS2-associated factor 2, chloroplastic)
